XMP biosynthesis via salvage pathway in Exiguobacterium chiriqhucha RW-2

Class: Purine metabolism. Proteins placed by automatic annotation (unreviewed entries).

Sub-pathway: XMP from xanthine
Step 1 of 1: xanthine phosphoribosyltransferase (EC 2.4.2.22). Genes: xpt (M467_01330, U1LTK7)
  XMP + diphosphate = xanthine + 5-phospho-alpha-D-ribose 1-diphosphate [RHEA:10800]
